Protein lipoylation via endogenous pathway in Emergomyces africanus

Class: Protein modification. Proteins placed by automatic annotation (unreviewed entries).

Sub-pathway: protein N(6)-(lipoyl)lysine from octanoyl-[acyl-carrier-protein]
Step 2 of 2: lipoyl synthase (EC 2.8.1.8). Genes: ACJ72_01902 (A0A1B7P3Y9)
  [[Fe-S] cluster scaffold protein carrying a second [4Fe-4S](2+) cluster] + N(6)-octanoyl-L-lysyl-[protein] + 2 oxidized [2Fe-2S]-[ferredoxin] + 2 S-adenosyl-L-methionine + 4 H(+) = [[Fe-S] cluster scaffold protein] + N(6)-[(R)-dihydrolipoyl]-L-lysyl-[protein] + 4 Fe(3+) + 2 hydrogen sulfide + 2 5'-deoxyadenosine + 2 L-methionine + 2 reduced [2Fe-2S]-[ferredoxin] [RHEA:16585]
